Organism: Solanum lycopersicum
Source: MapMan bin assignment (MapMan store resource 539)

Genes assigned to this bin (1):
- HDR (4-hydroxy-3-methylbut-2-enyl diphosphate reductase)

MapMan bin: Secondary metabolism > terpenoids > methylerythritol phosphate (MEP) pathway > 4-hydroxy-3-methylbut-2-enyl diphosphate reductase
Identifier: 9.1.2.8
Parent bin: Secondary metabolism > terpenoids > methylerythritol phosphate (MEP) pathway
